CTP biosynthesis via de novo pathway in Mucilaginibacter ginsenosidivorans

Class: Pyrimidine metabolism. Proteins placed by automatic annotation (unreviewed entries).

Sub-pathway: UDP from UMP (UMPK route)
Step 1 of 1: UMP kinase (EC 2.7.4.22). Genes: pyrH (FRZ54_01025, A0A5B8US43)
  UMP + ATP = UDP + ADP [RHEA:24400]

Sub-pathway: CTP from UDP
Step 2 of 2: CTP synthase (glutamine hydrolyzing) (EC 6.3.4.2). Genes: pyrG (FRZ54_20440, A0A5B8V1Z9)
  UTP + L-glutamine + ATP + H2O = CTP + L-glutamate + ADP + phosphate + 2 H(+) [RHEA:26426]
  UTP + NH4(+) + ATP = CTP + ADP + phosphate + 2 H(+) [RHEA:16597]
  L-glutamine + H2O = L-glutamate + NH4(+) [RHEA:15889]
